Polypeptide chain elongation in Gallibacterium genomosp. 3

Class: Protein biosynthesis. Proteins placed by automatic annotation (unreviewed entries).

Other members. Genes: efp (QV01_08600, A0A1A7PSB8)
